One subsystem of EMBL GEMs Actinophytocola xinjiangensis CGMCC 4 4663, a genome-scale metabolic model of Actinophytocola xinjiangensis CGMCC 4 4663: 26 reactions and 24 genes.
The model file names no subsystems; reactions are grouped by the subsystem or pathway that their identifiers have in BiGG, VMH, KEGG or MetaCyc, so a group may be only a fragment of its pathway.

- D-Alanyl-D-alanine + H2O → 2 D-Alanine in the cytosol. D-alanine-D-alanine dipeptidase (EC 3.4.13.22), encoded by WP_084735999.1.
- H2O + Two disacharide linked murein units, tetrapeptide corsslinked tetrapeptide (A2pm->D-ala) (middle of chain) → Two linked disacharide tetrapeptide murein units (uncrosslinked, middle of chain) in the periplasm. Murein D,D-endopeptidase (murein4px4p) (periplasm), encoded by WP_075135629.1 or WP_075138070.1.
- Two linked disacharide tetrapeptide murein units (uncrosslinked, middle of chain) → 2 N-Acetyl-D-glucosamine(anhydrous)N-Acetylmuramyl-tetrapeptide in the periplasm. Murein lytic transglycosylase (murein4p4p) (periplasm), no gene assigned.
- N-Acetyl-D-glucosamine(anhydrous)N-Acetylmuramyl-tetrapeptide + H2O → L-alanine-D-glutamate-meso-2,6-diaminoheptanedioate-D-alanine + N-Acetyl-D-glucosamine(anhydrous)N-Acetylmuramic acid in the periplasm. N-Acetyl-D-glucosamine(anhydrous)N-Acetylmuramyl-tetrapeptide amidase (periplasm), encoded by WP_075135683.1 or WP_075137548.1.
- ATP [cytosol] + H2O [cytosol] + L-alanine-D-glutamate-meso-2,6-diaminoheptanedioate-D-alanine [periplasm] → L-alanine-D-glutamate-meso-2,6-diaminoheptanedioate-D-alanine [cytosol] + ADP [cytosol] + H+ [cytosol] + Phosphate [cytosol]. Tetrapeptide (LalaDgluMdapDala) transport via ABC system (periplasm), encoded by (WP_075133219.1 and WP_075133221.1 and WP_075133222.1 and WP_075135532.1 and WP_075136130.1) or (WP_075133219.1 and WP_075133221.1 and WP_075133222.1 and WP_075135532.1 and WP_084735350.1).
- L-alanine-D-glutamate-meso-2,6-diaminoheptanedioate-D-alanine + H2O → L-alanine-D-glutamate-meso-2,6-diaminoheptanedioate + D-Alanine in the cytosol. Tetrapeptide L,D-carboxypeptidase, encoded by WP_075133444.1.
- L-alanine-D-glutamate-meso-2,6-diaminoheptanedioate + ATP + UDP-N-acetylmuramate → ADP + H+ + Phosphate + UDP-N-acetylmuramoyl-L-alanyl-D-gamma-glutamyl-meso-2,6-diaminopimelate in the cytosol. UDP-N-acetylmuramate:L-alanyl-gamma-D-glutamyl-meso-diaminopimelate ligase, no gene assigned.
- N-Acetyl-D-glucosamine(anhydrous)N-Acetylmuramic acid [periplasm] + H+ [periplasm] → N-Acetyl-D-glucosamine(anhydrous)N-Acetylmuramic acid [cytosol] + H+ [cytosol]. GlcNAc-anhMurNAc transport in via proton symport (periplasm), encoded by WP_075137197.1.
- N-Acetyl-D-glucosamine(anhydrous)N-Acetylmuramic acid + H2O → N-Acetyl-D-glucosamine + 1,6-anhydrous-N-Acetylmuramate in the cytosol. N-Acetyl-D-glucosamine(anhydrous)N-Acetylmuramyl beta -1,4-N-acetylglucosaminidase, encoded by WP_075135693.1 or WP_075137669.1 or WP_084734994.1.
- N-Acetyl-D-glucosamine + ATP → N-Acetyl-D-glucosamine 6-phosphate + ADP + H+ in the cytosol. N-acetylglucosamine kinase (EC 2.7.1.59), no gene assigned.
- 1,6-anhydrous-N-Acetylmuramate + ATP + H2O → N-acetylmuramate 6-phosphate + ADP + H+ in the cytosol. 1,6-anhydrous-N-Acetylmuramate kinase, encoded by WP_075135266.1.
- N-Acetyl-D-glucosamine(anhydrous)N-Acetylmuramyl-tetrapeptide [periplasm] + H+ [periplasm] → N-Acetyl-D-glucosamine(anhydrous)N-Acetylmuramyl-tetrapeptide [cytosol] + H+ [cytosol]. GlcNAc-anhMurNAc tetrapeptide transport in via proton symport (periplasm), encoded by WP_075137197.1.
- N-Acetyl-D-glucosamine(anhydrous)N-Acetylmuramyl-tetrapeptide + H2O → L-alanine-D-glutamate-meso-2,6-diaminoheptanedioate-D-alanine + N-Acetyl-D-glucosamine(anhydrous)N-Acetylmuramic acid in the cytosol. N-Acetyl-D-glucosamine(anhydrous)N-Acetylmuramyl-tetrapeptide amidase, encoded by WP_075137548.1.
- N-Acetyl-D-glucosamine(anhydrous)N-Acetylmuramyl-tetrapeptide + H2O → D-Alanine + N-Acetyl-D-glucosamine(anhydrous)N-Acetylmuramyl-tripeptide in the cytosol. N-Acetyl-D-glucosamine(anhydrous)N-Acetylmuramyl-tetrapeptide L,D-carboxypeptidase, encoded by WP_075133444.1.
- N-Acetyl-D-glucosamine(anhydrous)N-Acetylmuramyl-tripeptide + H2O → L-alanine-D-glutamate-meso-2,6-diaminoheptanedioate + N-Acetyl-D-glucosamine(anhydrous)N-Acetylmuramic acid in the cytosol. N-Acetyl-D-glucosamine(anhydrous)N-Acetylmuramyl-tripeptide amidase, encoded by WP_075137548.1.
- N-Acetyl-D-glucosamine(anhydrous)N-Acetylmuramyl-tripeptide + H2O → N-Acetyl-D-glucosamine + 1,6-anhydrous-N-Acetylmuramyl-tripeptide in the cytosol. N-Acetyl-D-glucosamine(anhydrous)N-Acetylmuramyl-tripeptide beta -1,4-N-acetylglucosaminidase, encoded by WP_075135693.1 or WP_075137669.1 or WP_084734994.1.
- 1,6-anhydrous-N-Acetylmuramyl-tripeptide + H2O → L-alanine-D-glutamate-meso-2,6-diaminoheptanedioate + 1,6-anhydrous-N-Acetylmuramate in the cytosol. Anhydrous-N-Acetylmuramyl-tripeptide amidase, encoded by WP_075137548.1.
- N-Acetyl-D-glucosamine(anhydrous)N-Acetylmuramyl-tetrapeptide + H2O → N-Acetyl-D-glucosamine + 1,6-anhydrous-N-Acetylmuramyl-tetrapeptide in the cytosol. N-Acetyl-D-glucosamine(anhydrous)N-Acetylmuramyl-tetrapeptide beta -1,4-N-acetylglucosaminidase, encoded by WP_075135693.1 or WP_075137669.1 or WP_084734994.1.
- 1,6-anhydrous-N-Acetylmuramyl-tetrapeptide + H2O → L-alanine-D-glutamate-meso-2,6-diaminoheptanedioate-D-alanine + 1,6-anhydrous-N-Acetylmuramate in the cytosol. Anhydrous-N-Acetylmuramyl-tetrapeptide amidase, encoded by WP_075137548.1.
- 1,6-anhydrous-N-Acetylmuramyl-tetrapeptide + H2O → D-Alanine + 1,6-anhydrous-N-Acetylmuramyl-tripeptide in the cytosol. Anhydrous-N-Acetylmuramyl-tetrapeptide L,D-carboxypeptidase, encoded by WP_075133444.1.
- H2O + Two disacharide linked murein units, pentapeptide crosslinked tetrapeptide (A2pm->D-ala) (middle of chain) → Two linked disacharide pentapeptide and tetrapeptide murein units (uncrosslinked, middle of chain) in the periplasm. Murein D,D-endopeptidase (murein5px4p) (periplasm), encoded by WP_075135629.1 or WP_075138070.1.
- H2O + Two disacharide linked murein units, pentapeptide corsslinked tripeptide (A2pm->A2pm) (middle of chain) → Two linked disacharide pentapeptide and tripeptide murein units (uncrosslinked, middle of chain) in the periplasm. Murein L,D-endopeptidase (murein5px3p) (periplasm), encoded by WP_075133074.1 or WP_075133075.1 or WP_075135701.1 or WP_075136854.1 or WP_084735966.1 or WP_084736006.1.
- Two linked disacharide tetrapeptide and tripeptide murein units (uncrosslinked, middle of chain) → N-Acetyl-D-glucosamine(anhydrous)N-Acetylmuramyl-tripeptide + N-Acetyl-D-glucosamine(anhydrous)N-Acetylmuramyl-tetrapeptide in the periplasm. Murein lytic transglycosylase (murein4p3p) (periplasm), no gene assigned.
- N-Acetyl-D-glucosamine(anhydrous)N-Acetylmuramyl-tripeptide + H2O → L-alanine-D-glutamate-meso-2,6-diaminoheptanedioate + N-Acetyl-D-glucosamine(anhydrous)N-Acetylmuramic acid in the periplasm. N-Acetyl-D-glucosamine(anhydrous)N-Acetylmuramyl-tripeptide amidase (periplasm), encoded by WP_075135683.1 or WP_075137548.1.
- ATP [cytosol] + H2O [cytosol] + L-alanine-D-glutamate-meso-2,6-diaminoheptanedioate [periplasm] → L-alanine-D-glutamate-meso-2,6-diaminoheptanedioate [cytosol] + ADP [cytosol] + H+ [cytosol] + Phosphate [cytosol]. Tripeptide (LalaDgluMdap) transport via ABC system (periplasm), encoded by WP_075132156.1 and WP_075133219.1 and WP_075133221.1 and WP_075133222.1 and WP_075135532.1.
- N-Acetyl-D-glucosamine(anhydrous)N-Acetylmuramyl-tripeptide [periplasm] + H+ [periplasm] → N-Acetyl-D-glucosamine(anhydrous)N-Acetylmuramyl-tripeptide [cytosol] + H+ [cytosol]. GlcNAc-anhMurNAc tripeptide transport in via proton symport (periplasm), encoded by WP_075137197.1.

Subsystem: Murein Recycling